A KEGG organism pathway
Organism: Nocardioides euryhalodurans (Prokaryotes > Bacteria > Actinomycetota > Nocardioides)
Genes are placed on KEGG's reference pathway by orthology. The organism may not use every step.

## Reaction sequence 1 (genes listed for only part of it)
(1) D-Glyceraldehyde 3-phosphate + Pyruvate <=> 1-Deoxy-D-xylulose 5-phosphate. Pyruvate + D-Glyceraldehyde 3-phosphate <=> 1-Deoxy-D-xylulose 5-phosphate + CO2 (R05636, EC 2.2.1.7). Catalysed by 1-deoxy-D-xylulose-5-phosphate synthase: dxs (EXE57_00985).
(2) 1-Deoxy-D-xylulose 5-phosphate => 2-C-Methyl-D-erythritol 4-phosphate. 2-C-Methyl-D-erythritol 4-phosphate + NADP+ <=> 1-Deoxy-D-xylulose 5-phosphate + NADPH + H+ (R05688, EC 1.1.1.267). Catalysed by 1-deoxy-D-xylulose-5-phosphate reductoisomerase: EXE57_18870.
(3) 2-C-Methyl-D-erythritol 4-phosphate => 4-(Cytidine 5'-diphospho)-2-C-methyl-D-erythritol. 2-C-Methyl-D-erythritol 4-phosphate + CTP <=> 4-(Cytidine 5'-diphospho)-2-C-methyl-D-erythritol + Diphosphate (R05633, EC 2.7.7.60). Catalysed by 2-C-methyl-D-erythritol 4-phosphate cytidylyltransferase: ispD (EXE57_09945).
(4) 4-(Cytidine 5'-diphospho)-2-C-methyl-D-erythritol => 2-Phospho-4-(cytidine 5'-diphospho)-2-C-methyl-D-erythritol. 4-(Cytidine 5'-diphospho)-2-C-methyl-D-erythritol + ATP <=> 2-Phospho-4-(cytidine 5'-diphospho)-2-C-methyl-D-erythritol + ADP (R05634, EC 2.7.1.148). Catalysed by 4-diphosphocytidyl-2-C-methyl-D-erythritol kinase: EXE57_08500.
(5) 2-Phospho-4-(cytidine 5'-diphospho)-2-C-methyl-D-erythritol => 2-C-Methyl-D-erythritol 2,4-cyclodiphosphate. 2-Phospho-4-(cytidine 5'-diphospho)-2-C-methyl-D-erythritol <=> 2-C-Methyl-D-erythritol 2,4-cyclodiphosphate + CMP (R05637, EC 4.6.1.12). Catalysed by 2-C-methyl-D-erythritol 2,4-cyclodiphosphate synthase: EXE57_15035.
(6) 2-C-Methyl-D-erythritol 2,4-cyclodiphosphate => 1-Hydroxy-2-methyl-2-butenyl 4-diphosphate. 2-C-Methyl-D-erythritol 2,4-cyclodiphosphate + 2 Reduced ferredoxin <=> 1-Hydroxy-2-methyl-2-butenyl 4-diphosphate + H2O + 2 Oxidized ferredoxin (R08689, EC 1.17.7.1). Catalysed by (E)-4-hydroxy-3-methylbut-2-enyl-diphosphate synthase: ispG (EXE57_18880). Alternatively: 1-Hydroxy-2-methyl-2-butenyl 4-diphosphate + H2O + Oxidized flavodoxin <=> 2-C-Methyl-D-erythritol 2,4-cyclodiphosphate + Reduced flavodoxin (R10859, EC 1.17.7.3). Catalysed by (E)-4-hydroxy-3-methylbut-2-enyl-diphosphate synthase: ispG.
(7) 1-Hydroxy-2-methyl-2-butenyl 4-diphosphate => Isopentenyl diphosphate. 1-Hydroxy-2-methyl-2-butenyl 4-diphosphate + 2 Reduced ferredoxin + 2 H+ <=> Isopentenyl diphosphate + 2 Oxidized ferredoxin + H2O (R05884, EC 1.17.7.4). Catalysed by 4-hydroxy-3-methylbut-2-en-1-yl diphosphate reductase: EXE57_16245.
(8) Isopentenyl diphosphate <=> Dimethylallyl diphosphate. Reaction R01123. No gene is listed for this step.

## Further reactions
- Acetyl-CoA <=> Acetoacetyl-CoA. 2 Acetyl-CoA <=> CoA + Acetoacetyl-CoA (R00238, EC 2.3.1.9). Catalysed by acetyl-CoA C-acetyltransferase: EXE57_01035, EXE57_04965, EXE57_12720, EXE57_17660.
- Geranyl diphosphate + Isopentenyl diphosphate => 2-cis,6-trans-Farnesyl diphosphate. Geranyl diphosphate + Isopentenyl diphosphate <=> 2-cis,6-trans-Farnesyl diphosphate + Diphosphate (R08528, EC 2.5.1.68). Catalysed by short-chain Z-isoprenyl diphosphate synthase: EXE57_16080.
- 1-Hydroxy-2-methyl-2-butenyl 4-diphosphate => Dimethylallyl diphosphate. Dimethylallyl diphosphate + 2 Oxidized ferredoxin + H2O <=> 1-Hydroxy-2-methyl-2-butenyl 4-diphosphate + 2 Reduced ferredoxin + 2 H+ (R08210, EC 1.17.7.4). Catalysed by 4-hydroxy-3-methylbut-2-en-1-yl diphosphate reductase: EXE57_16245.
- trans,trans-Farnesyl diphosphate => di-trans,poly-cis-Undecaprenyl diphosphate. trans,trans-Farnesyl diphosphate + 8 Isopentenyl diphosphate <=> di-trans,poly-cis-Undecaprenyl diphosphate + 8 Diphosphate (R06447, EC 2.5.1.31). Catalysed by undecaprenyl diphosphate synthase: EXE57_04565.

The pathway described above: Terpenoid backbone biosynthesis - Nocardioides euryhalodurans
KEGG pathway noy00900
Class: Metabolism > Metabolism of terpenoids and polyketides

Terpenoids, also known as isoprenoids, are a large class of natural products consisting of isoprene (C5) units. There are two biosynthetic pathways, the mevalonate pathway and the non-mevalonate pathway or the MEP/DOXP pathway, for the terpenoid building blocks: isopentenyl diphosphate (IPP) and dimethylallyl diphosphate (DMAPP). The action of prenyltransferases then generates higher-order building blocks: geranyl diphosphate (GPP), farsenyl diphosphate (FPP), and geranylgeranyl diphosphate (GGPP), which are the precursors of monoterpenoids (C10), sesquiterpenoids (C15), and diterpenoids (C20), respectively. Condensation of these building blocks gives rise to the precursors of sterols (C30) and carotenoids (C40). The MEP/DOXP pathway is absent in higher animals and fungi, but in green plants the MEP/DOXP and mevalonate pathways co-exist in separate cellular compartments. The MEP/DOXP pathway, operating in the plastids, is responsible for the formation of essential oil monoterpenes and linalyl acetate, some sesquiterpenes, diterpenes, and carotenoids and phytol. The mevalonate pathway, operating in the cytosol, gives rise to triterpenes, sterols, and most sesquiterpenes.
